Organism: Streptococcus ictaluri 707-05. Proteins placed by automatic annotation (unreviewed entries).

Sub-pathway: L-seryl-tRNA(Sec) from L-serine and tRNA(Sec)
Step 1 of 1: serine--tRNA ligase (EC 6.1.1.11). Genes: serS (STRIC_0907, G5K043)
  tRNA(Sec) + L-serine + ATP = L-seryl-tRNA(Sec) + AMP + diphosphate + H(+) [RHEA:42580]
  tRNA(Ser) + L-serine + ATP = L-seryl-tRNA(Ser) + AMP + diphosphate + H(+) [RHEA:12292]

Pathway: selenocysteinyl-tRNA(Sec) biosynthesis (aminoacyl-trna biosynthesis) in Streptococcus ictaluri 707-05.
